Phosphatidylglycerol biosynthesis in Pseudomonas fulva 12-X

Class: Phospholipid metabolism. Proteins placed by automatic annotation (unreviewed entries).

Sub-pathway: phosphatidylglycerol from CDP-diacylglycerol
Step 2 of 2: phosphatidylglycerophosphatase (EC 3.1.3.27). Genes: Psefu_0692 (F6AK24)
  a 1,2-diacyl-sn-glycero-3-phospho-(1'-sn-glycero-3'-phosphate) + H2O = a 1,2-diacyl-sn-glycero-3-phospho-(1'-sn-glycerol) + phosphate [RHEA:33751]
